ADP-L-glycero-beta-D-manno-heptose biosynthesis in Achromobacter dolens

Class: Nucleotide-sugar biosynthesis. Proteins placed by automatic annotation (unreviewed entries).

Sub-pathway: ADP-L-glycero-beta-D-manno-heptose from D-glycero-beta-D-manno-heptose 7-phosphate
Step 4 of 4: ADP-glyceromanno-heptose 6-epimerase (EC 5.1.3.20). Genes: hldD (LMG26841_03303, A0A6S7DAD3)
  ADP-D-glycero-beta-D-manno-heptose = ADP-L-glycero-beta-D-manno-heptose [RHEA:17577]
